Pentose phosphate pathway in Ramlibacter rhizophilus

Class: Carbohydrate degradation. Proteins placed by automatic annotation (unreviewed entries).

Sub-pathway: D-ribose 5-phosphate from D-ribulose 5-phosphate (non-oxidative stage)
Step 1 of 1: ribose-5-phosphate isomerase (EC 5.3.1.6). Genes: rpiA (EZ242_05000, A0A4Z0BY68)
  aldehydo-D-ribose 5-phosphate = D-ribulose 5-phosphate [RHEA:14657]

Sub-pathway: D-glyceraldehyde 3-phosphate and beta-D-fructose 6-phosphate from D-ribose 5-phosphate and D-xylulose 5-phosphate (non-oxidative stage)
Step 2 of 3: transaldolase (EC 2.2.1.2). Genes: tal (EZ242_17530, A0A4Z0BG06)
  D-sedoheptulose 7-phosphate + D-glyceraldehyde 3-phosphate = D-erythrose 4-phosphate + beta-D-fructose 6-phosphate [RHEA:17053]

Sub-pathway: D-ribulose 5-phosphate from D-glucose 6-phosphate (oxidative stage)
Step 1 of 3: glucose-6-phosphate dehydrogenase (NADP(+)) (EC 1.1.1.49); glucose-6-phosphate dehydrogenase [NAD(P)(+)] (EC 1.1.1.363). Genes: zwf (EZ242_17525, A0A4Z0BHD7)
  D-glucose 6-phosphate + NADP(+) = 6-phospho-D-glucono-1,5-lactone + NADPH + H(+) [RHEA:15841]
